Glycine biosynthesis in Rufibacter immobilis

Class: Amino-acid biosynthesis. Proteins placed by automatic annotation (unreviewed entries).

Sub-pathway: glycine from L-serine
Step 1 of 1: glycine hydroxymethyltransferase (EC 2.1.2.1). Genes: glyA (EFA69_03325, A0A3M9N4K8)
  (6R)-5,10-methylene-5,6,7,8-tetrahydrofolate + glycine + H2O = (6S)-5,6,7,8-tetrahydrofolate + L-serine [RHEA:15481]
